Molybdopterin biosynthesis in Hirschia baltica ATCC 49814

Genome GCF_000023785.1 (Alphaproteobacteria); 11 of 12 orthologous groups present.

- ModA, ABC-type molybdate transport system, periplasmic component (COG0725): HBAL_RS08280 (WP_049763133.1, 257 aa)
- ModB, ABC-type molybdate transport system, permease component (COG4149): HBAL_RS08285 (WP_041302144.1, 224 aa)
- ModC, ABC-type molybdate transport system, ATPase component (COG4148): HBAL_RS08290 (WP_015827492.1, 372 aa)
- MoaA, GTP 3',8-cyclase MoaA (COG2896; EC 4.1.99.22): HBAL_RS07160 (WP_015827272.1, 359 aa)
- MoaC, Molybdenum cofactor biosynthesis enzyme MoaC (COG0315; EC 4.6.1.17): HBAL_RS09125 (WP_015827657.1, 168 aa)
- MoaE, Molybdopterin synthase catalytic subunit MoaE (COG0314; EC 2.8.1.12): HBAL_RS08120 (WP_015827459.1, 153 aa)
- MoaD, Molybdopterin synthase sulfur carrier subunit MoaD (COG1977; EC 2.8.1.12): HBAL_RS08125 (WP_015827460.1, 80 aa)
- MobA, Molybdopterin-guanine dinucleotide biosynthesis protein A (COG0746; EC 2.7.7.77): HBAL_RS16280 (WP_015827046.1, 206 aa)
- ThiF, Molybdopterin biosynthesis adenylyltransferase (COG0476; EC 2.7.7.80): HBAL_RS15335 (WP_015828868.1, 255 aa)
- MoeA, Molybdopterin Mo-transferase (COG0303; EC 2.10.1.1): HBAL_RS06025 (WP_015827047.1, 395 aa)
- MoaB, Molybdopterin adenylyltransferase MoaB/MogA (COG0521; EC 2.7.7.75): HBAL_RS09130 (WP_015827658.1, 186 aa)
Not found in this genome: MobB (COG1763)
